Corynebacterium-Pseudopelargi (paromita98/RECONSTRUCTION-OF-GENOME-SCALE-METABOLIC-MODEL): tetrapyrrole biosynthesis I (from glutamate)
Organism: Corynebacterium pseudopelargi
6 reactions and 5 genes.

1. 5-aminolevulinate hydro-lyase (adding 5-aminolevulinate and cyclizing; porphobilinogen-forming) (rxn00029_c0), EC 4.2.1.24
   2 5-Aminolevulinate -> 2 H2O + H+ + Porphobilinogen  (cytosol)
   Genes: NZ_CP033898_1_2111534_2110563

2. porphobilinogen:(4-[2-carboxyethyl]-3-[carboxymethyl]pyrrol-2-yl)methyltransferase (hydrolysing) (rxn00060_c0), EC 2.5.1.61, 4.3.1.8
   H2O + 4 Porphobilinogen -> 4 NH3 + Hydroxymethylbilane  (cytosol)
   Genes: NZ_CP033898_1_2114545_2113661

3. Hydroxymethylbilane hydro-lyase(cyclizing) (rxn02264_c0), EC 4.2.1.75
   Hydroxymethylbilane <-> H2O + UroporphyrinogenIII  (cytosol)

4. (S)-4-Amino-5-oxopentanoate 4,5-aminomutase (rxn01629_c0), EC 5.4.3.8
   5-Aminolevulinate <-> L-Glutamate1-semialdehyde  (cytosol)
   Genes: NZ_CP033898_1_2104292_2103066

5. L-glutamate-semialdehyde: NADP+ oxidoreductase(L-glutamyl-tRNA(Glu)-forming) (rxn06591_c0), EC 1.2.1.70
   H+ + NADPH + L-Glutamyl-tRNA-Glu -> NADP + L-Glutamate1-semialdehyde + tRNA-Glu  (cytosol)
   Genes: NZ_CP033898_1_2115944_2114646

6. L-Glutamate:tRNA(Glu) ligase (AMP-forming) (rxn06937_c0), EC 6.1.1.17
   ATP + L-Glutamate + tRNA-Glu -> PPi + H+ + AMP + L-Glutamyl-tRNA-Glu  (cytosol)
   Genes: NZ_CP033898_1_1370018_1368600

Genes: NZ_CP033898_1_2111534_2110563, NZ_CP033898_1_2114545_2113661, NZ_CP033898_1_2104292_2103066, NZ_CP033898_1_2115944_2114646, NZ_CP033898_1_1370018_1368600